MapMan bin: External stimuli response > temperature > cold response > ICE-CBF cold acclimation transcriptional cascade
Species: Beta vulgaris
Database: MapMan bin assignment (PLAZA 5.0)
Identifier: 26.4.3.4
Parent bin: External stimuli response > temperature > cold response
Child terms with annotated genes: External stimuli response > temperature > cold response > ICE-CBF cold acclimation transcriptional cascade > transcription factor (ICE1/2) (2); External stimuli response > temperature > cold response > ICE-CBF cold acclimation transcriptional cascade > transcription factor (CBF/DREB1) (2)

External stimuli response > temperature > cold response > ICE-CBF cold acclimation transcriptional cascade > transcription factor (ICE1/2) (2):
EL10Ac5g11301, EL10Ac6g13391

External stimuli response > temperature > cold response > ICE-CBF cold acclimation transcriptional cascade > transcription factor (CBF/DREB1) (2):
EL10Ac3g05685, EL10Ac5g12723
